Peptidoglycan biosynthesis in Thermomonas haemolytica

Class: Cell wall biogenesis. Proteins placed by automatic annotation (unreviewed entries).

Member: D-alanine--D-alanine ligase (EC 6.3.2.4). Genes: ddl (EDC34_10324, A0A4R3N6H1)
  2 D-alanine + ATP = D-alanyl-D-alanine + ADP + phosphate + H(+) [RHEA:11224]
Member: UDP-N-acetylmuramate dehydrogenase (EC 1.3.1.98). Genes: murB (EDC34_104131, A0A4R3N6N3)
  UDP-N-acetyl-alpha-D-muramate + NADP(+) = UDP-N-acetyl-3-O-(1-carboxyvinyl)-alpha-D-glucosamine + NADPH + H(+) [RHEA:12248]
Member: UDP-N-acetylmuramoyl-L-alanine--D-glutamate ligase (EC 6.3.2.9); UDP-N-acetylmuramoyl-L-alanine--L-glutamate ligase (EC 6.3.2.53). Genes: murD2 (EDC34_105142, A0A4R3N5H6)
  UDP-N-acetyl-alpha-D-muramoyl-L-alanine + D-glutamate + ATP = UDP-N-acetyl-alpha-D-muramoyl-L-alanyl-D-glutamate + ADP + phosphate + H(+) [RHEA:16429]
  UDP-N-acetyl-alpha-D-muramoyl-L-alanine + L-glutamate + ATP = UDP-N-acetyl-alpha-D-muramoyl-L-alanyl-L-glutamate + ADP + phosphate + H(+) [RHEA:58816]
Member: UDP-N-acetylglucosamine 1-carboxyvinyltransferase (EC 2.5.1.7). Genes: murA (EDC34_103221, A0A4R3N8H1)
  phosphoenolpyruvate + UDP-N-acetyl-alpha-D-glucosamine = UDP-N-acetyl-3-O-(1-carboxyvinyl)-alpha-D-glucosamine + phosphate [RHEA:18681]
Member: UDP-N-acetylmuramate--L-alanine ligase (EC 6.3.2.8). Genes: murC (EDC34_10323, A0A4R3N799)
  UDP-N-acetyl-alpha-D-muramate + L-alanine + ATP = UDP-N-acetyl-alpha-D-muramoyl-L-alanine + ADP + phosphate + H(+) [RHEA:23372]
Member: UDP-N-acetylmuramoyl-L-alanyl-D-glutamate--2,6-diaminopimelate ligase (EC 6.3.2.13). Genes: murE (EDC34_10318, A0A4R3NC50)
  UDP-N-acetyl-alpha-D-muramoyl-L-alanyl-D-glutamate + meso-2,6-diaminopimelate + ATP = UDP-N-acetyl-alpha-D-muramoyl-L-alanyl-gamma-D-glutamyl-meso-2,6-diaminopimelate + ADP + phosphate + H(+) [RHEA:23676]
Member: peptidoglycan glycosyltransferase (EC 2.4.99.28). Genes: EDC34_10354 (A0A4R3N6J5), mtgA (EDC34_101607, A0A4R3NC31), EDC34_103123 (A0A4R3NC77), ftsW (EDC34_10321, A0A4V6P019)
  [GlcNAc-(1->4)-Mur2Ac(oyl-L-Ala-gamma-D-Glu-L-Lys-D-Ala-D-Ala)](n)-di-trans,octa-cis-undecaprenyl diphosphate + beta-D-GlcNAc-(1->4)-Mur2Ac(oyl-L-Ala-gamma-D-Glu-L-Lys-D-Ala-D-Ala)-di-trans,octa-cis-undecaprenyl diphosphate = [GlcNAc-(1->4)-Mur2Ac(oyl-L-Ala-gamma-D-Glu-L-Lys-D-Ala-D-Ala)](n+1)-di-trans,octa-cis-undecaprenyl diphosphate + di-trans,octa-cis-undecaprenyl diphosphate + H(+) [RHEA:23708]
Member: UDP-N-acetylmuramoyl-tripeptide--D-alanyl-D-alanine ligase (EC 6.3.2.10). Genes: murF (EDC34_10319, A0A4R3N622)
  D-alanyl-D-alanine + UDP-N-acetyl-alpha-D-muramoyl-L-alanyl-gamma-D-glutamyl-meso-2,6-diaminopimelate + ATP = UDP-N-acetyl-alpha-D-muramoyl-L-alanyl-gamma-D-glutamyl-meso-2,6-diaminopimeloyl-D-alanyl-D-alanine + ADP + phosphate + H(+) [RHEA:28374]
Member: phospho-N-acetylmuramoyl-pentapeptide-transferase (EC 2.7.8.13). Genes: mraY (EDC34_10320, A0A4R3N868)
  UDP-N-acetyl-alpha-D-muramoyl-L-alanyl-gamma-D-glutamyl-meso-2,6-diaminopimeloyl-D-alanyl-D-alanine + di-trans,octa-cis-undecaprenyl phosphate = di-trans,octa-cis-undecaprenyl diphospho-N-acetyl-alpha-D-muramoyl-L-alanyl-D-glutamyl-meso-2,6-diaminopimeloyl-D-alanyl-D-alanine + UMP [RHEA:28386]
Member: undecaprenyldiphospho-muramoylpentapeptide beta-N-acetylglucosaminyltransferase (EC 2.4.1.227). Genes: murG (EDC34_10322, A0A4R3NBY0)
  di-trans,octa-cis-undecaprenyl diphospho-N-acetyl-alpha-D-muramoyl-L-alanyl-D-glutamyl-meso-2,6-diaminopimeloyl-D-alanyl-D-alanine + UDP-N-acetyl-alpha-D-glucosamine = di-trans,octa-cis-undecaprenyl diphospho-[N-acetyl-alpha-D-glucosaminyl-(1->4)]-N-acetyl-alpha-D-muramoyl-L-alanyl-D-glutamyl-meso-2,6-diaminopimeloyl-D-alanyl-D-alanine + UDP + H(+) [RHEA:31227]
Member: UDP-N-acetyl-alpha-D-muramoyl-L-alanyl-L-glutamate epimerase (EC 5.1.1.23). Genes: murL (EDC34_105141, A0A4R3N345)
  UDP-N-acetyl-alpha-D-muramoyl-L-alanyl-L-glutamate + ATP + H2O = UDP-N-acetyl-alpha-D-muramoyl-L-alanyl-D-glutamate + AMP + diphosphate + H(+) [RHEA:58812]
Other members. Genes: murJ (EDC34_1128, A0A4R3MW08), ftsI (EDC34_10317, A0A4R3N620), EDC34_102225 (A0A4R3NAJ8)
